Gut microbiome atlas model msp_0942, a genome-scale metabolic model of Coriobacteriia bacterium CIM:MAG 1296 1 (metagenomic species pangenome msp_0942): subsystems with one or two reactions
The model file names no subsystems; reactions are grouped by the subsystem or pathway that their identifiers have in BiGG, VMH, KEGG or MetaCyc, so a group may be only a fragment of its pathway.

- H2O + PPi => 2 Phosphate + 2 H+ in the cytosol. Pyrophosphate phosphohydrolase (EC 3.6.1.1), no gene assigned.
Subsystem: (aminomethyl)phosphonate degradation

- NAD + CoA + Pyruvate => NADH + CO2 + Acetyl-CoA in the cytosol. pyruvate:NAD+ 2-oxidoreductase (CoA-acetylating) (EC 1.2.4.1, 1.8.1.4, 2.3.1.12, 1.2.1.51), no gene assigned.
Subsystem: pyruvate fermentation to acetate and lactate I

- L-threo-3-Methylaspartate <=> L-Glutamate in the cytosol. L-threo-3-Methylaspartate carboxy-aminomethylmutase (EC 5.4.99.1), no gene assigned.
Subsystem: C5-Branched dibasic acid metabolism

- 2 O2- => O2 + H2O2 in the cytosol. Superoxide:superoxide oxidoreductase (EC 1.15.1.1), no gene assigned.
Subsystem: superoxide radicals degradation

- Acetyl-CoA + Oxaloacetate => (3S)-Citryl-CoA in the cytosol. (3S)-Citryl-CoA oxaloacetate-lyase (EC 4.1.3.34), no gene assigned.
Subsystem: Carbon fixation pathways in prokaryotes

- HMG-CoA <=> Acetyl-CoA + Acetoacetate in the cytosol. (S)-3-Hydroxy-3-methylglutaryl-CoA acetoacetate-lyase (EC 4.1.3.4), no gene assigned.
- Succinyl-CoA + Acetoacetate <=> Succinate + Acetoacetyl-CoA in the cytosol. Succinyl-CoA:3-oxo-acid CoA-transferase (EC 2.8.3.5), no gene assigned.
Subsystem: Synthesis and degradation of ketone bodies

- H2O + GTP => Formate + H+ + 7,8-Dihydroneopterin 3'-triphosphate in the cytosol. GTP 7,8-8,9-dihydrolase (EC 3.5.4.16), no gene assigned.
Subsystem: superpathway of chorismate metabolism

- L-Aspartate + H+ => CO2 + beta-Alanine in the cytosol. L-Aspartate 1-carboxy-lyase (EC 4.1.1.11, 4.1.1.15), no gene assigned.
- ATP + beta-Alanine + Pantoate => PPi + AMP + PAN in the cytosol. (R)-Pantoate:beta-alanine ligase (AMP-forming) (EC 6.3.2.1), no gene assigned.
Subsystem: beta-Alanine metabolism

- MTTL + O-Acetyl-L-homoserine => Acetate + L-Methionine + H+ in the cytosol. O-Acetyl-L-homoserine acetate-lyase (adding methanethiol) (EC 2.5.1.49, 4.2.99.10), no gene assigned.
Subsystem: S-methyl-5-thio-alpha-D-ribose 1-phosphate degradation II

- ATP + CoA + H+ + Propionate => PPi + AMP + Propionyl-CoA in the cytosol. Propanoate:CoA ligase (AMP-forming) (EC 6.2.1.17, 6.2.1.1), no gene assigned.
Subsystem: beta-alanine biosynthesis II

- H2O + Choline sulfate => Sulfate + H+ + Choline in the cytosol. Choline sulfate sulfohydrolase (EC 3.1.6.6), no gene assigned.
Subsystem: choline-O-sulfate degradation

- PPi + Biotinyl-5-AMP => ATP + H+ + BIOT in the cytosol. Biotin:CoA ligase (AMP-forming) (EC 6.2.1.11, 6.3.4.9, 6.3.4.10, 6.3.4.11, 6.3.4.15), no gene assigned.
- Biotinyl-5-AMP + Apo-[carboxylase] => AMP + Holo-[carboxylase] in the cytosol. Biotinyl-5'-AMP:apo-[carboxylase] ligase (AMP-forming) (EC 6.3.4.9, 6.3.4.10, 6.3.4.11, 6.3.4.15), no gene assigned.
Subsystem: Biotin metabolism

- H2O + Inositol 1-phosphate => Phosphate + H+ + L-Inositol in the cytosol. myo-Inositol 1-phosphate phosphahydrolase (EC 3.1.3.25), no gene assigned.
- H2O + Inositol 4-phosphate => Phosphate + H+ + L-Inositol in the cytosol. myo-Inositol 4-phosphate phosphahydrolase (EC 3.1.3.25), no gene assigned.
Subsystem: Inositol phosphate metabolism

- UDP-galactose + Undecaprenylphosphate <=> UMP + alpha-D-Galactosyl-diphosphoundecaprenol in the cytosol. UDP galactose:undecaprenyl-phosphate galactose phosphotransferase (EC 2.7.8.6), no gene assigned.
Subsystem: succinoglycan biosynthesis

- 4-Hydroxy-2-ketopimelate <=> Pyruvate + 4-Oxobutanoate in the cytosol. 4-hydroxy-2-oxo-heptandioate succinate semialdehyde-lyase (EC 4.1.2.-), no gene assigned.
Subsystem: 4-hydroxyphenylacetate degradation

- 2,4-Dihydroxyhept-2-enedioate => Pyruvate + 4-Oxobutanoate in the cytosol. rxn01203 (EC 4.1.2.-), no gene assigned.
- ATP + CoA + H+ + 4-Hydroxyphenylacetate => PPi + AMP + 4-Hydroxyphenylacetyl-CoA in the cytosol. 4-Hydroxyphenylacetate:CoA ligase (AMP-forming) (EC 6.2.1.30, 6.2.1.-), no gene assigned.
Subsystem: Tyrosine metabolism

- NADH + H+ + 5-Dehydrogluconate => NAD + GLCN in the cytosol. D-Gluconate:NAD+ 5-oxidoreductase (EC 1.1.1.69), no gene assigned.
- NADPH + H+ + 5-Dehydrogluconate => NADP + GLCN in the cytosol. D-Gluconate:NADP+ 5-oxidoreductase (EC 1.1.1.69), no gene assigned.
Subsystem: L-idonate degradation

- ATP + Sedoheptulose7-phosphate => ADP + Sedoheptulose 1,7-bisphosphate in the cytosol. ATP:Sedoheptulose 7-phosphate 1-phosphotransferase (EC 2.7.1.11), no gene assigned.
Subsystem: sedoheptulose bisphosphate bypass

- NADPH + H+ + Acetoacetyl-CoA => NADP + (S)-3-Hydroxybutyryl-CoA in the cytosol. (S)-3-Hydroxybutanoyl-CoA:NADP+ oxidoreductase (EC 1.1.1.157), no gene assigned.
- H+ + 4-Carboxymuconolactone <=> CO2 + 3-oxoadipate-enol-lactone in the cytosol. 4-Carboxymuconolactone carboxy-lyase (EC 4.1.1.44), no gene assigned.
Subsystem: Benzoate degradation

- O2 + H+ + Quercetin => CO + 2-Protocatechoylphloroglucinolcarboxylate in the cytosol. quercetin:oxygen 2,3-oxidoreductase (decyclizing) (EC 1.13.11.24), no gene assigned.
Subsystem: rutin degradation

- Pyruvate + L-Aspartate4-semialdehyde => 2 H2O + H+ + Dihydrodipicolinate in the cytosol. L-Aspartate-4-semialdehyde hydro-lyase (adding pyruvate and (EC 4.2.1.52), no gene assigned.
Subsystem: L-lysine biosynthesis I

- H2O + L-Gulonolactone => H+ + Gulonate in the cytosol. L-Gulono-1,4-lactone lactonohydrolase (EC 3.1.1.17, 3.1.1.25), no gene assigned.
- H2O + Dehydroascorbate => H+ + 2,3-Dioxo-L-gulonate in the cytosol. L-Dehydroascorbate lactonohydrolase (EC 3.1.1.17), no gene assigned.
Subsystem: Ascorbate and aldarate metabolism

- H2O + Isochorismate => Pyruvate + 2,3-Dihydroxy-2,3-dihydrobenzoate in the cytosol. Isochorismate pyruvate-hydrolase (EC 3.3.2.1), no gene assigned.
Subsystem: Biosynthesis of siderophore group nonribosomal peptides

- Glycine + 4-Trimethylammoniobutanal <=> 3-Hydroxy-N6,N6,N6-trimethyl-L-lysine in the cytosol. 5,10-Methylenetetrahydrofolate:glycine hydroxymethyltransferase (EC 2.1.2.1, 4.1.2.-), no gene assigned.
Subsystem: Lysine degradation

- O-Acetyl-L-serine + Selenide <=> Acetate + H+ + Selenocysteine in the cytosol. O3-Acetyl-L-serine acetate-lyase (adding hydrogen sulfide) (EC 2.5.1.47), no gene assigned.
Subsystem: superpathway of seleno-compound metabolism

- H2O + 2-Oxepanone => H+ + 6-Hydroxyhexanoate in the cytosol. epsilon-Caprolactone lactonohydrolase (EC 3.1.1.17), no gene assigned.
Subsystem: Caprolactam degradation

- H2O + Estrone 3-sulfate => Sulfate + H+ + Estrone in the cytosol. Estrone 3-sulfate sulfohydrolase (EC 3.1.6.1), no gene assigned.
Subsystem: Steroid hormone biosynthesis

- H2O + NADP + 2,4-Diaminopentanoate <=> NADPH + NH3 + H+ + 2-Amino-4-oxopentanoate in the cytosol. D-threo-2,4-diaminopentanoate:NADP+ oxidoreductase(phosphorylating) (EC 1.2.1.12, 1.4.1.12), no gene assigned.
Subsystem: D-Arginine and D-ornithine metabolism

- ATP + Lipid A disaccharide => ADP + Lipid IV(A) in the cytosol. ATP:2,3,2',3'-tetrakis(3-hydroxytetradecanoyl)-D-glucosaminyl-beta- (EC 2.7.1.130), no gene assigned.
- kdo2-lipid iva + Dodecanoyl-ACP => Lauroyl-KDO2-lipid IV(A) + ACP in the cytosol. Endotoxin Synthesis (lauroyl transferase) (EC 2.3.1.-), no gene assigned.
Subsystem: Lipopolysaccharide biosynthesis

- H2O + 3-Ketolactose => beta-D-Glucose + 3-Keto-beta-D-galactose in the cytosol. 3-Ketolactose galactohydrolase (EC 3.2.1.23), no gene assigned.
Subsystem: lactose degradation II

- H2O + beta-D-Glucosyl-2-coumarinate => D-Glucose + 2-Coumarinate in the cytosol. beta-D-Glucosyl-2-coumarinate glucohydrolase (EC 3.2.1.21), no gene assigned.
Subsystem: Phenylpropanoid biosynthesis

- H2O + Acrylamide => NH3 + Acrylate in the cytosol. AMID5 (EC 3.5.1.4), no gene assigned.
- NH3 + PACT => 2 H2O + H+ + Benzyl cyanide in the cytosol. phenylacetonitrile aminohydrolase (EC 3.5.5.1), no gene assigned.
Subsystem: Styrene degradation

- NADPH + H+ + Acetoacetyl-CoA => NADP + 3-Hydroxybutanoyl-CoA in the cytosol. (S)-3-Hydroxybutanoyl-CoA:NADP+ oxidoreductase (EC 1.1.1.157), no gene assigned.
Subsystem: acetyl-CoA fermentation to butanoate II

- ribose-5-phosphate + Aminofructose 6-phosphate => Sedoheptulose7-phosphate + Iminoerythrose 4-phosphate in the cytosol. sedoheptulose-7-phosphate:D-glyceraldehyde-3-phosphate (EC 2.2.1.1), no gene assigned.
Subsystem: Biosynthesis of ansamycins

- NAD + H2 => NADH + H+ in the cytosol. Hydrogen:NAD+ oxidoreductase (EC 1.12.1.2), no gene assigned.
Subsystem: hydrogen oxidation II (aerobic, NAD)

- GDP-mannose + Dolichyl phosphate <=> GDP + Dolichyl phosphate D-mannose in the cytosol. GDPmannose:dolichyl-phosphate O-beta-D-mannosyltransferase (EC 2.4.1.83), no gene assigned.
Subsystem: N-Glycan biosynthesis

- S-Ribosylhomocysteine => Homocysteine + 4-5-dihydroxy-2-3-pentanedione in the cytosol. S-(5-deoxy-D-ribos-5-yl)-L-homocysteine homocysteine-lyase (EC 4.4.1.21), no gene assigned.
Subsystem: S-adenosyl-L-methionine cycle I

- NAD + Reduced rubredoxin <=> NADH + H+ + Oxidized rubredoxin in the cytosol. Rubredoxin:NAD+ oxidoreductase (EC 1.18.1.1, 1.18.1.4), no gene assigned.
Subsystem: Fatty Acid Degradation

- Acyl-CoA + 1-Alkyl-sn-glycero-3-phosphate => CoA + 2-Acyl-1-alkyl-sn-glycero-3-phosphate in the cytosol. Acetyl-CoA:1-alkyl-sn-glycero-3-phosphate 2-O-acetyltransferase (EC 2.3.1.51), no gene assigned.
Subsystem: Ether lipid metabolism

- H2O + GM2 => N-Acetyl-D-chondrosamine + GM3 in the cytosol. N-Acetyl-D-galactosaminyl-(N-acetylneuraminyl)-D-galactosyl-D- (EC 3.2.1.52), no gene assigned.
Subsystem: Glycosphingolipid biosynthesis - ganglio series

- S-Adenosyl-L-methionine + Methylarsonite <=> S-Adenosyl-homocysteine + 2 H+ + Cacodylate in the cytosol. S-adenosyl-L-methionine:methylarsonite As-methyltransferase (EC 2.1.1.137), no gene assigned.
Subsystem: arsenate detoxification I (glutaredoxin)

- NADP + H2 => NADPH + H+ in the cytosol. hydrogen:NADP+ oxidoreductase (EC 1.12.1.2), no gene assigned.
Subsystem: hydrogen oxidation III (anaerobic, NADP)

- 2 ATP + NH3 + H2CO3 => 2 ADP + Phosphate + H+ + Carbamoylphosphate in the cytosol. rxn07456 (EC 6.3.5.5), no gene assigned.
Subsystem: UREA CYCLE

- H2O + Ala-Ala <=> 2 D-Alanine in the cytosol. D-Ala-D-Ala dipeptidase (EC 3.4.13.22, 3.4.17.14), no gene assigned.
Subsystem: vancomycin resistance I

- NADPH + H+ + 3-Oxostearoyl-CoA => NADP + 3-Hydroxystearoyl-CoA in the cytosol. rxn07573 (EC 1.1.1.-), no gene assigned.
Subsystem: Biosynthesis of unsaturated fatty acids

- UDP-N-acetylglucosamine + Undecaprenylphosphate <=> UMP + Undecaprenyl diphospho N-acetyl-glucosamine in the cytosol. UDP-N-acetylglucosamine:undecaprenylphosphate N-acetylglucosamine -1-phosphate transferase (EC 2.7.8.33), no gene assigned.
Subsystem: enterobacterial common antigen biosynthesis

- NAD + CoA + 2-Oxoglutarate => NADH + CO2 + Succinyl-CoA in the cytosol. 2-Oxogluterate dehydrogenase (EC 1.2.4.2, 1.8.1.4, 2.3.1.61), no gene assigned.
Subsystem: superpathway of cytosolic glycolysis (plants), pyruvate dehydrogenase and TCA cycle

- NADH + H+ + (2E)-Hexadecenoyl-[acp] => NAD + Palmitoyl-ACP in the cytosol. enoyl-[acyl-carrier-protein] reductase (NADH) (n-C16:0) (EC 1.3.1.9), no gene assigned.
Subsystem: superpathway of fatty acid biosynthesis II (plant)

- NADPH + H+ + 2-Aceto-2-hydroxybutanoate => NADP + 2,3-Dihydroxy-3-methylvalerate in the cytosol. ketol-acid reductoisomerase (2-Acetolactate) (EC 1.1.1.86), no gene assigned.
Subsystem: superpathway of branched chain amino acid biosynthesis

- Glycerol-3-phosphate + strcoa => CoA + 1-octadecanoyl-sn-glycerol 3-phosphate in the cytosol. stearoyl-glycerol-3-phosphate O-acyltransferase (EC 2.3.1.15), no gene assigned.
Subsystem: superpathway of phospholipid biosynthesis I (bacteria)

- ATP + fructoselysine => ADP + Fructoselysine 6-phosphate in the cytosol. rxn11510 (EC 2.7.1.-), no gene assigned.
Subsystem: fructoselysine and psicoselysine degradation

- ADP [cytosol] + Phosphate [cytosol] + 4 H+ [extracellularC] => H2O [cytosol] + ATP [cytosol] + 3 H+ [cytosol]. ATP synthase (four protons for one ATP) (periplasm) (EC 3.6.3.14, 7.1.2.2), no gene assigned.
Subsystem: ATP biosynthesis

- ADP + Phosphate + Isovaleryl-CoA => ATP + CoA + Isovaleric acid in the cytosol. 4-Methyl-2-oxopentanoate:NAD+ oxidoreductase (EC 1.2.1.25), no gene assigned.
Subsystem: L-leucine degradation I